# DNA replication - Treponema rectale
KEGG pathway trc03030
Organism: Treponema rectale (Prokaryotes > Bacteria > Spirochaetota > Treponema)
The steps and any description are KEGG's general ones. This genome's genes are matched to them by orthology.
Class: Genetic Information Processing > Replication and repair

Genes
- DYE49_07585: hypothetical protein [K02342; EC 2.7.7.7]
- DYE49_01860: PolC-type DNA polymerase III [K03763; EC 2.7.7.7]
- DYE49_06230: DNA polymerase III [K02343; EC 2.7.7.7]
- dnaX (DYE49_10840): DNA polymerase III subunit gamma/tau [K02343; EC 2.7.7.7]
- holA (DYE49_03140): DNA polymerase III subunit delta [K02340; EC 2.7.7.7]
- holA (DYE49_10690): DNA polymerase III subunit delta [K02340; EC 2.7.7.7]
- dnaB (DYE49_02850): replicative DNA helicase [K02314; EC 5.6.2.3]
- dnaB (DYE49_05475): replicative DNA helicase [K02314; EC 5.6.2.3]
- DYE49_05785: DNA primase [K02316; EC 2.7.7.101]
- ssb (DYE49_05460): single-stranded DNA-binding protein [K03111]
- DYE49_09865: ribonuclease HI [K03469; EC 3.1.26.4]
- DYE49_07745: ribonuclease HII [K03470; EC 3.1.26.4]
- DYE49_02875: NAD-dependent DNA ligase LigA [K01972; EC 6.5.1.2]
- ligA (DYE49_04960): DNA ligase (NAD(+)) LigA [K01972; EC 6.5.1.2]
